One subsystem of ecModel_batch (Yeast-Species-GEMs, ec_Tetrapisispora_blattae_GEM), a genome-scale metabolic model of Henningerozyma blattae: 39 reactions and 23 genes.

1. galactokinase, EC 2.7.1.6
   ATP + D-galactose => ADP + alpha-D-galactose 1-phosphate + H+  (cytoplasm)
   Genes: GAL1 [I2H8Y1_TETBL]

2. galactose-1-phosphate uridylyltransferase (No1)
   alpha-D-galactose 1-phosphate + H+ + UTP + 2.8144e-07 prot_I2H8X9 => diphosphate + UDP-D-galactose  (cytoplasm)
   Genes: GAL7 [I2H8X9_TETBL]

3. UDPglucose 4-epimerase (reversible), EC 5.1.3.2, 5.1.3.3
   UDP-D-galactose => UDP-D-glucose  (cytoplasm)
   Genes: GAL10 [I2H8Y0_TETBL]

4. UDPglucose 4-epimerase, EC 5.1.3.2, 5.1.3.3
   UDP-D-glucose => UDP-D-galactose  (cytoplasm)
   Genes: GAL10 [I2H8Y0_TETBL]

5. UDPglucose--hexose-1-phosphate uridylyltransferase (reversible) (No1)
   D-glucose 1-phosphate + UDP-D-galactose + 2.8144e-07 prot_I2H8X9 => alpha-D-galactose 1-phosphate + UDP-D-glucose  (cytoplasm)
   Genes: GAL7 [I2H8X9_TETBL]

6. UDPglucose--hexose-1-phosphate uridylyltransferase (No1)
   alpha-D-galactose 1-phosphate + UDP-D-glucose + 2.8144e-07 prot_I2H8X9 => D-glucose 1-phosphate + UDP-D-galactose  (cytoplasm)
   Genes: GAL7 [I2H8X9_TETBL]

7. phosphoglucomutase (reversible), EC 5.4.2.2
   D-glucose 1-phosphate => D-glucose 6-phosphate  (cytoplasm)
   Genes: PGM2 [YMR105C] or PGM1 [I2H014_TETBL]

8. phosphoglucomutase, EC 5.4.2.2
   D-glucose 6-phosphate => D-glucose 1-phosphate  (cytoplasm)
   Genes: PGM2 [YMR105C] or PGM1 [I2H014_TETBL]

9. UTP-glucose-1-phosphate uridylyltransferase (No1)
   D-glucose 1-phosphate + H+ + UTP + 6.9444e-06 prot_I2H722 => diphosphate + UDP-D-glucose  (cytoplasm)
   Genes: UGP1 [I2H722_TETBL]

10. UTP-glucose-1-phosphate uridylyltransferase (reversible) (No1)
   diphosphate + UDP-D-glucose + 4.3745e-05 prot_I2H722 => D-glucose 1-phosphate + H+ + UTP  (cytoplasm)
   Genes: UGP1 [I2H722_TETBL]

11. UDP-N-acetylglucosamine diphosphorylase, EC 2.7.7.23
   H+ + N-acetyl-alpha-D-glucosamine 1-phosphate + UTP => diphosphate + UDP-N-acetyl-alpha-D-glucosamine  (cytoplasm)
   Genes: QRI1 [I2GZJ6_TETBL]

12. UDP-N-acetylglucosamine diphosphorylase (reversible), EC 2.7.7.23
   diphosphate + UDP-N-acetyl-alpha-D-glucosamine => H+ + N-acetyl-alpha-D-glucosamine 1-phosphate + UTP  (cytoplasm)
   Genes: QRI1 [I2GZJ6_TETBL]

13. phosphoacetylglucosamine mutase (reversible) (No1)
   N-acetyl-alpha-D-glucosamine 1-phosphate + 9.4482e-05 prot_I2H6P3 => N-acetyl-D-glucosamine 6-phosphate  (cytoplasm)
   Genes: PCM1 [I2H6P3_TETBL]

14. phosphoacetylglucosamine mutase (No1)
   N-acetyl-D-glucosamine 6-phosphate + 9.4482e-05 prot_I2H6P3 => N-acetyl-alpha-D-glucosamine 1-phosphate  (cytoplasm)
   Genes: PCM1 [I2H6P3_TETBL]

15. chitin synthase (arm)
   UDP-N-acetyl-alpha-D-glucosamine => pmet_r_0272  (cytoplasm)
   Genes: CHS3 [I2GZE7_TETBL] or CHS2 [YBR038W] or CHS1 [I2H769_TETBL]

16. chitin synthase (No1)
   pmet_r_0272 + 6.8477e-07 prot_I2GZE7 => chitin + H+ + UDP  (cytoplasm)
   Genes: CHS3 [I2GZE7_TETBL]

17. chitin deacetylase, EC 3.5.1.41
   chitin [cytoplasm] + H2O [cytoplasm] => acetate [cytoplasm] + chitosan [cell envelope] + H+ [cytoplasm]
   Genes: CDA1 [YLR307W] or CDA2 [I2H0B2_TETBL]

18. chitin synthase (No2)
   pmet_r_0272 + 6.8477e-07 prot_I2H769 => chitin + H+ + UDP  (cytoplasm)
   Genes: CHS1 [I2H769_TETBL]

19. glucose-6-phosphate isomerase (No1)
   D-glucose 6-phosphate + 2.7778e-07 prot_I2H8E4 => D-fructose 6-phosphate  (cytoplasm)
   Genes: PGI1 [I2H8E4_TETBL]

20. glutamine-fructose-6-phosphate transaminase, EC 2.6.1.16
   D-fructose 6-phosphate + L-glutamine => alpha-D-glucosamine 6-phosphate + L-glutamate  (cytoplasm)
   Genes: GFA1 [Tetrapisispora_blattae@Seq_767]

21. phosphoglucosamine mutase (reversible) (No1)
   alpha-D-glucosamine 6-phosphate + 9.4482e-05 prot_I2H6P3 => alpha-D-glucosamine 1-phosphate  (cytoplasm)
   Genes: PCM1 [I2H6P3_TETBL]

22. phosphoglucosamine mutase (No1)
   alpha-D-glucosamine 1-phosphate + 9.4482e-05 prot_I2H6P3 => alpha-D-glucosamine 6-phosphate  (cytoplasm)
   Genes: PCM1 [I2H6P3_TETBL]

23. glucose-6-phosphate isomerase (reversible) (No1)
   D-fructose 6-phosphate + 4.2735e-07 prot_I2H8E4 => D-glucose 6-phosphate  (cytoplasm)
   Genes: PGI1 [I2H8E4_TETBL]

24. mannose-6-phosphate isomerase (reversible) (No1)
   D-fructose 6-phosphate + 1.9701e-06 prot_I2H4C0 => D-mannose 6-phosphate  (cytoplasm)
   Genes: PMI40 [I2H4C0_TETBL]

25. mannose-6-phosphate isomerase (No1)
   D-mannose 6-phosphate + 1.3889e-05 prot_I2H4C0 => D-fructose 6-phosphate  (cytoplasm)
   Genes: PMI40 [I2H4C0_TETBL]

26. phosphomannomutase (reversible) (No1)
   D-mannose 6-phosphate + 2.775e-05 prot_I2H2Y6 => D-mannose 1-phosphate  (cytoplasm)
   Genes: SEC53 [I2H2Y6_TETBL]

27. mannose-1-phosphate guanylyltransferase, EC 2.7.7.13
   D-mannose 1-phosphate + GTP + H+ => diphosphate + GDP-alpha-D-mannose  (cytoplasm)
   Genes: PSA1 [I2GWV1_TETBL]

28. phosphomannomutase (No1)
   D-mannose 1-phosphate + 6.3131e-05 prot_I2H2Y6 => D-mannose 6-phosphate  (cytoplasm)
   Genes: SEC53 [I2H2Y6_TETBL]

29. hexokinase (D-fructose:ATP) (arm)
   ATP + D-fructose => pmet_r_0533  (cytoplasm)
   Genes: YLR446W [I2GZA4_TETBL] or HXK1 [YFR053C] or HXK2 [I2H3X2_TETBL]

30. hexokinase (D-fructose:ATP) (No1)
   pmet_r_0533 + 4.9781e-06 prot_I2GZA4 => ADP + D-fructose 6-phosphate + H+  (cytoplasm)
   Genes: YLR446W [I2GZA4_TETBL]

31. hexokinase (D-fructose:ATP) (No2)
   pmet_r_0533 + 4.9781e-06 prot_I2H3X2 => ADP + D-fructose 6-phosphate + H+  (cytoplasm)
   Genes: HXK2 [I2H3X2_TETBL]

32. hexokinase (D-glucose:ATP) (arm)
   ATP + D-glucose => pmet_r_0534  (cytoplasm)
   Genes: YLR446W [I2GZA4_TETBL] or GLK1 [YCL040W] or HXK1 [YFR053C] or HXK2 [I2H3X2_TETBL]

33. hexokinase (D-glucose:ATP) (No1)
   4.9781e-06 prot_I2GZA4 + pmet_r_0534 => ADP + D-glucose 6-phosphate + H+  (cytoplasm)
   Genes: YLR446W [I2GZA4_TETBL]

34. hexokinase (D-glucose:ATP) (No2)
   4.9781e-06 prot_I2H3X2 + pmet_r_0534 => ADP + D-glucose 6-phosphate + H+  (cytoplasm)

35. hexokinase (D-mannose:ATP) (arm)
   ATP + D-mannose => pmet_r_0535  (cytoplasm)
   Genes: YLR446W [I2GZA4_TETBL] or HXK1 [YFR053C] or HXK2 [I2H3X2_TETBL]

36. hexokinase (D-mannose:ATP) (No1)
   4.9781e-06 prot_I2GZA4 + pmet_r_0535 => ADP + D-mannose 6-phosphate + H+  (cytoplasm)
   Genes: YLR446W [I2GZA4_TETBL]

37. hexokinase (D-mannose:ATP) (No2)
   4.9781e-06 prot_I2H3X2 + pmet_r_0535 => ADP + D-mannose 6-phosphate + H+  (cytoplasm)
   Genes: HXK2 [I2H3X2_TETBL]

38. phosphopentomutase, EC 5.4.2.2, 5.4.2.7
   alpha-D-ribose 1-phosphate(2-) => ribose-5-phosphate  (cytoplasm)
   Genes: PGM1 [I2H014_TETBL] or PGM2 [YMR105C] or PRM15 [I2GYG4_TETBL]

39. phosphopentomutase (reversible), EC 5.4.2.2, 5.4.2.7
   ribose-5-phosphate => alpha-D-ribose 1-phosphate(2-)  (cytoplasm)
   Genes: PGM1 [I2H014_TETBL] or PGM2 [YMR105C] or PRM15 [I2GYG4_TETBL]

Subsystem: Amino sugar and nucleotide sugar metabolism